A KEGG organism pathway
Organism: Paramormyrops kingsleyae (Eukaryotes > Animals > Fishes > other Teleostei)
Projected from a reference pathway through KEGG orthologs, so not all of it need apply to this organism.

## Reactions
Phenylpyruvate <=> L-Phenylalanine. L-Phenylalanine + 2-Oxoglutarate <=> Phenylpyruvate + L-Glutamate (R00694, EC 2.6.1.1, 2.6.1.5). Catalysed by tyrosine aminotransferase: tat (111851824); aspartate aminotransferase, cytoplasmic: got1l1 (111838409), got1 (111848455); aspartate aminotransferase, mitochondrial: 111847714, 111851950.
Phenylpyruvate => 2-Hydroxyphenylacetate. Phenylpyruvate + Oxygen <=> 2-Hydroxyphenylacetate + CO2 (R01372, EC 1.13.11.27). Catalysed by 4-hydroxyphenylpyruvate dioxygenase: hpdb (111839213), hpda (111854759).
Phenylacetaldehyde <=> Phenylacetic acid. Phenylacetaldehyde + NAD+ + H2O <=> Phenylacetic acid + NADH + H+ (R02536, EC 1.2.1.5). Catalysed by aldehyde dehydrogenase (NAD(P)+): aldh3b1 (111843252), aldh3b4 (111854869).
Phenylacetaldehyde <=> Phenylacetic acid. Phenylacetaldehyde + NADP+ + H2O <=> Phenylacetic acid + NADPH + H+ (R02537, EC 1.2.1.5). Catalysed by aldehyde dehydrogenase (NAD(P)+): aldh3b1, aldh3b4.
Phenylpyruvate <=> 2-Hydroxy-3-phenylpropenoate (R01378, EC 5.3.2.1). Catalysed by phenylpyruvate tautomerase: mif (111859339).
L-Phenylalanine => Phenylpyruvate. L-Phenylalanine + H2O + Oxygen <=> Phenylpyruvate + Ammonia + Hydrogen peroxide (R00689, EC 1.4.3.2). Catalysed by L-amino-acid oxidase: il4i1 (111833916).
L-Phenylalanine => Phenethylamine. L-Phenylalanine <=> Phenethylamine + CO2 (R00699, EC 4.1.1.28). Catalysed by aromatic-L-amino-acid/L-tryptophan decarboxylase: ddc (111840945).
Phenethylamine <=> Phenylacetaldehyde. Phenethylamine + Oxygen + H2O <=> Phenylacetaldehyde + Ammonia + Hydrogen peroxide (R02613, EC 1.4.3.21, 1.4.3.4). Catalysed by monoamine oxidase: 111833215, maoa (111838215), 111859861; primary-amine oxidase: aoc2 (111845129).
L-Phenylalanine => L-Tyrosine. Tetrahydrobiopterin + L-Phenylalanine + Oxygen <=> Dihydrobiopterin + L-Tyrosine + H2O (R01795, EC 1.14.16.1). Catalysed by phenylalanine-4-hydroxylase: pah (111846559).

The pathway described above: Phenylalanine metabolism - Paramormyrops kingsleyae
KEGG pathway pki00360
Class: Metabolism > Amino acid metabolism
